EMBL GEMs Desulforegula conservatrix Mb1Pa: Lipopolysaccharide Biosynthesis / Recycling
Organism: Desulforegula conservatrix Mb1Pa
43 reactions and 17 genes.
The model file names no subsystems; reactions are grouped by the subsystem or pathway that their identifiers have in BiGG, VMH, KEGG or MetaCyc, so a group may be only a fragment of its pathway.

- D-Arabinose 5-phosphate + H2O + Phosphoenolpyruvate => 3-Deoxy-D-manno-octulosonate 8-phosphate + Phosphate in the cytosol. 3-deoxy -D-manno-octulosonic -acid 8-phosphate synthase (EC 2.5.1.55), encoded by WP_027358706.1.
- H2O + 3-Deoxy-D-manno-octulosonate 8-phosphate => 3-Deoxy-D-manno-2-octulosonate + Phosphate in the cytosol. 3-deoxy-manno-octulosonate-8-phosphatase (EC 3.1.3.45), encoded by WP_027358707.1.
- CTP + 3-Deoxy-D-manno-2-octulosonate => CMP-3-deoxy-D-manno-octulosonate + Diphosphate in the cytosol. 3-deoxy-manno-octulosonate cytidylyltransferase (EC 2.7.7.38), encoded by WP_027359498.1.
- CMP-3-deoxy-D-manno-octulosonate + 2,3,2'3'-Tetrakis(beta-hydroxymyristoyl)-D-glucosaminyl-1,6-beta-D-glucosamine 1,4'-bisphosphate => CMP + H+ + KDO-lipid IV(A) in the cytosol. 3-deoxy-D-manno-octulosonic acid transferase (EC 2.4.99.12), encoded by WP_027358425.1.
- CMP-3-deoxy-D-manno-octulosonate + KDO-lipid IV(A) => CMP + H+ + KDO(2)-lipid IV(A) in the cytosol. 3-deoxy-D-manno-octulosonic acid transferase (EC 2.4.99.13), encoded by WP_027358425.1.
- Dodecanoyl-ACP (n-C12:0ACP) + KDO(2)-lipid IV(A) => Acyl carrier protein + KDO(2)-lipid IV(A) with laurate in the cytosol. Endotoxin Synthesis (lauroyl transferase) (EC 2.3.1.241), encoded by WP_027358771.1.
- (R)-3-Hydroxytetradecanoyl-[acyl-carrier protein] + UDP-N-acetyl-D-glucosamine <=> Acyl carrier protein + UDP-3-O-(3-hydroxytetradecanoyl)-N-acetylglucosamine in the cytosol. UDP-N-acetylglucosamine acyltransferase (EC 2.3.1.129), encoded by WP_027359442.1 or (WP_027358455.1 and WP_027359442.1).
- (R)-3-Hydroxytetradecanoyl-[acyl-carrier protein] + UDP-2-N-acetylglucose-2,3-diamine <=> Acyl carrier protein + H+ + UDP-3-N-(3-hydroxytetradecanoyl)-2-N-acetylglucosediamine in the cytosol. UDP-2-N-acetylglucose-2,3-diamine acyltransferase, encoded by WP_027359442.1.
- H2O + UDP-3-N-(3-hydroxytetradecanoyl)-2-N-acetylglucosediamine => Acetate + UDP-3-N-(3-hydroxytetradecanoyl)-glucose-2,3-diamine in the cytosol. UDP-3-N-2-N-acetylglucosediamine deacetylase, no gene assigned.
- (R)-3-Hydroxytetradecanoyl-[acyl-carrier protein] + UDP-3-N-(3-hydroxytetradecanoyl)-glucose-2,3-diamine => Acyl carrier protein + H+ + UDP-2,3-bis(3-hydroxytetradecanoyl)glucosediamine in the cytosol. UDP-3-N-(3-hydroxymyristoyl)glucosediamine 2-N-acyltransferase, encoded by WP_027359444.1.
- 2,3-Bis(3-hydroxytetradecanoyl)-beta-D-glucosediamine 1-phosphate + UDP-2,3-bis(3-hydroxytetradecanoyl)glucosediamine => H+ + UDP + Lipid A Disaccharide (glucosediaminyl) in the cytosol. Lipid A disaccaride synthase (glucosediaminyl), encoded by WP_051284065.1.
- ATP + Lipid A Disaccharide (glucosediaminyl) => ADP + H+ + 2,3,2'3'-Tetrakis(beta-hydroxymyristoyl)-D-glucosaminyl-1,6-beta-D-glucosediaminyl 1,4'-bisphosphate in the cytosol. Tetraacyldisaccharide 4'kinase (glucosediaminyl), encoded by WP_051283889.1.
- CMP-3-deoxy-D-manno-octulosonate + 2,3,2'3'-Tetrakis(beta-hydroxymyristoyl)-D-glucosaminyl-1,6-beta-D-glucosediaminyl 1,4'-bisphosphate => CMP + H+ + KDO-lipid IV(A) (glucosediaminyl) in the cytosol. 3-deoxy-D-manno-octulosonic acid transferase (glucosediaminyl), encoded by WP_027358425.1.
- CMP-3-deoxy-D-manno-octulosonate + KDO-lipid IV(A) (glucosediaminyl) => CMP + H+ + KDO(2)-lipid IV(A) (glucosediaminyl) in the cytosol. 3-deoxy-D-manno-octulosonic acid transferase (glucosediaminyl), encoded by WP_027358425.1.
- Dodecanoyl-ACP (n-C12:0ACP) + KDO(2)-lipid IV(A) (glucosediaminyl) => Acyl carrier protein + KDO(2)-lipid IV(A) with laurate (glucosediaminyl) in the cytosol. Endotoxin Synthesis (lauroyl transferase) (glucosediaminyl), encoded by WP_027358771.1.
- Myristoyl-ACP (n-C14:0ACP) + KDO(2)-lipid IV(A) with laurate (glucosediaminyl) => Acyl carrier protein + KDO(2)-lipid (A) (glucosediaminyl) in the cytosol. Endotoxin Synthesis (myristoyl transferase) (glucosediaminyl), no gene assigned.
- ADP-L-glycero-D-manno-heptose + KDO(2)-lipid (A) (glucosediaminyl) => ADP + H+ + Heptosyl-kdo2-lipidA (glucosediaminyl) in the cytosol. Heptosyltransferase I (LPS core synthesis) (glucosediaminyl), no gene assigned.
- ADP-L-glycero-D-manno-heptose + Heptosyl-kdo2-lipidA (glucosediaminyl) => ADP + H+ + Heptosyl-heptosyl-kdo2-lipidA (glucosediaminyl) in the cytosol. Heptosyltransferase II (LPS core synthesis) (glucosediaminyl), no gene assigned.
- UDPglucose + Heptosyl-heptosyl-kdo2-lipidA (glucosediaminyl) => H+ + UDP + Glucosyl-heptosyl-heptosyl-kdo2-lipidA (glucosediamine) in the cytosol. Glucosyltransferase (LPS core synthesis) (glucosediamine) (glucosyl-(1->4Hep1)-heptosyl-(1->3)-heptosyl-(1->5)-kdo2-lipidA), no gene assigned.
- ADP-L-glycero-D-manno-heptose + Glucosyl-heptosyl-heptosyl-kdo2-lipidA (glucosediamine) => ADP + H+ + Heptosyl-glucosyl-heptosyl-heptosyl-kdo2-lipidA (glucosediamine) in the cytosol. Heptosyltransferase (LPS core synthesis) (glucosediamine) (heptosyl-(1->3Hep2)-glucosyl-(1->4Hep1)-heptosyl-(1->3)-heptosyl-(1->5)-kdo2-lipidA), no gene assigned.
- ATP [cytosol] + H2O [cytosol] + Heptosyl-glucosyl-heptosyl-heptosyl-kdo2-lipidA (glucosediamine) [cytosol] => ADP [cytosol] + H+ [cytosol] + Phosphate [cytosol] + Heptosyl-glucosyl-heptosyl-heptosyl-kdo2-lipidA (glucosediamine) [periplasm]. Geobacter metallireucens modelified lipid A transport via ABC system (periplasm), encoded by WP_051284064.1.
- Undecaprenyl phosphate-4-amino-4-deoxy-L-arabinose + Heptosyl-glucosyl-heptosyl-heptosyl-kdo2-lipidA (glucosediamine) => Undecaprenyl phosphate + 4-Amino-4-deoxy-L-arabinose modified core oligosaccharide lipid A (G. metallireducens, variant 2) in the periplasm. 4-amino-4-deoxy-L-arabinotransferase (LPS lipid A modification, periplasmic face of membrane)), no gene assigned.
- ATP [cytosol] + H2O [cytosol] + 4-Amino-4-deoxy-L-arabinose modified core oligosaccharide lipid A (G. metallireducens, variant 2) [periplasm] => ADP [cytosol] + H+ [cytosol] + Phosphate [cytosol] + 4-Amino-4-deoxy-L-arabinose modified core oligosaccharide lipid A (G. metallireducens, variant 2) [extracellular space]. G. metallireducens core lipid A transport via ABC system (periplasm to extracellular), no gene assigned.
- Undecaprenyl phosphate [periplasm] => Undecaprenyl phosphate [cytosol]. Undecaprenyl phosphate transport (cytoplasm to periplasm), no gene assigned.
- H2O + UDP-2,3-bis(3-hydroxytetradecanoyl)glucosediamine => 2 H+ + UMP + 2,3-Bis(3-hydroxytetradecanoyl)-beta-D-glucosediamine 1-phosphate in the cytosol. UDP-N-2,N-3-di-(3-hydroxyacyl)glucosediamine pyrophosphatase, no gene assigned.
- H2O + UDP-3-O-(3-hydroxytetradecanoyl)-N-acetylglucosamine => Acetate + UDP-3-O-(3-hydroxytetradecanoyl)-D-glucosamine in the cytosol. UDP-3-O-acetylglucosamine deacetylase (EC 3.5.1.108), encoded by WP_027359757.1.
- (R)-3-Hydroxytetradecanoyl-[acyl-carrier protein] + UDP-3-O-(3-hydroxytetradecanoyl)-D-glucosamine => Acyl carrier protein + H+ + UDP-2,3-bis(3-hydroxytetradecanoyl)glucosamine in the cytosol. UDP-3-O-(3-hydroxymyristoyl)glucosamine acyltransferase (EC 2.3.1.191), encoded by WP_027359444.1.
- 2,3-Bis(3-hydroxytetradecanoyl)-beta-D-glucosaminyl 1-phosphate + UDP-2,3-bis(3-hydroxytetradecanoyl)glucosamine => H+ + Lipid A Disaccharide + UDP in the cytosol. Lipid A disaccaride synthase (EC 2.4.1.182), encoded by WP_051284065.1.
- ATP + Lipid A Disaccharide => ADP + H+ + 2,3,2'3'-Tetrakis(beta-hydroxymyristoyl)-D-glucosaminyl-1,6-beta-D-glucosamine 1,4'-bisphosphate in the cytosol. Tetraacyldisaccharide 4'kinase (EC 2.7.1.130), encoded by WP_051283889.1.
- H2O + UDP-2,3-bis(3-hydroxytetradecanoyl)glucosamine => 2 H+ + 2,3-Bis(3-hydroxytetradecanoyl)-beta-D-glucosaminyl 1-phosphate + UMP in the cytosol. UDP-sugar hydrolase (EC 3.6.1.54), no gene assigned.
- KDO(2)-lipid IV(A) with laurate + Myristoyl-ACP (n-C14:0ACP) => Acyl carrier protein + KDO(2)-lipid (A) in the cytosol. Endotoxin Synthesis (myristoyl transferase) (EC 2.3.1.243), no gene assigned.
- ATP [cytosol] + H2O [cytosol] + KDO(2)-lipid (A) [cytosol] => ADP [cytosol] + H+ [cytosol] + Phosphate [cytosol] + KDO(2)-lipid (A) [periplasm]. Lipid A transport via ABC system (periplasm), encoded by WP_027359955.1 or WP_051284064.1.
- KDO(2)-lipid (A) [periplasm] => KDO(2)-lipid (A) [extracellular space]. Lipid A transport via vector (periplasm to extracellular), no gene assigned.
- Sedoheptulose 7-phosphate => D-Glycero-D-manno-heptose 7-phosphate in the cytosol. Sedoheptulose 7-phosphate isomerase (EC 5.3.1.28), encoded by WP_027359440.1.
- ATP + D-Glycero-D-manno-heptose 7-phosphate => ADP + D-Glycero-D-manno-heptose 1,7-bisphosphate + H+ in the cytosol. D-glycero-D-manno-heptose 7-phosphate kinase, encoded by WP_027359680.1.
- D-Glycero-D-manno-heptose 1,7-bisphosphate + H2O => D-Glycero-D-manno-heptose 1-phosphate + Phosphate in the cytosol. D-glycero-D-manno-heptose 1,7-bisphosphate phosphatase, no gene assigned.
- ATP + D-Glycero-D-manno-heptose 1-phosphate + H+ => ADP-D-glycero-D-manno-heptose + Diphosphate in the cytosol. D-glycero-D-manno-hepose 1-phosphate adenyltransferase (EC 2.7.7.70), encoded by WP_027359680.1.
- ADP-D-glycero-D-manno-heptose => ADP-L-glycero-D-manno-heptose in the cytosol. ADP-D-glycero-D-manno-heptose epimerase (EC 5.1.3.20), no gene assigned.
- Nicotinamide adenine dinucleotide + UDP-N-acetyl-D-glucosamine <=> H+ + Nicotinamide adenine dinucleotide - reduced + UDP-2-acetamido-2-deoxy-alpha-D-ribo-hexopyranos-3-ulose in the cytosol. UDP-N-acetylglucosamine 3-dehydrogenase, NAD-dependent, no gene assigned.
- L-Glutamate + UDP-2-acetamido-2-deoxy-alpha-D-ribo-hexopyranos-3-ulose <=> 2-Oxoglutarate + UDP-2-N-acetylglucose-2,3-diamine in the cytosol. UDP-2-acetamido-2-deoxy-alpha-D-ribo-hexopyranos-3-ulose 3-aminotransferase, encoded by WP_027358599.1.
- L-Glutamate + UDP-4-keto-pyranose <=> 2-Oxoglutarate + Uridine 5''-diphospho-{beta}-4-deoxy-4-amino-L-arabinose in the cytosol. UDP-4''-ketopentose:UDP-4-amino-4-deoxy-L-arabinose aminotransferase (EC 2.6.1.87), encoded by WP_027358599.1 or WP_027360026.1.
- Nicotinamide adenine dinucleotide + UDP-D-glucuronate => CO2 + Nicotinamide adenine dinucleotide - reduced + UDP-4-keto-pyranose in the cytosol. UDP-glucuronate C-4'' decarboxylase (EC 1.1.1.305), no gene assigned.
- Undecaprenyl phosphate-4-amino-4-deoxy-L-arabinose [cytosol] => Undecaprenyl phosphate-4-amino-4-deoxy-L-arabinose [periplasm]. Transport (cytoplasm to periplasm), no gene assigned.